Organism: Streptomyces longwoodensis. Proteins placed by automatic annotation (unreviewed entries).

Member: assimilatory sulfite reductase (ferredoxin) (EC 1.8.7.1). Genes: AQJ30_09100 (A0A101R0Q5)
  hydrogen sulfide + 6 oxidized [2Fe-2S]-[ferredoxin] + 3 H2O = sulfite + 6 reduced [2Fe-2S]-[ferredoxin] + 7 H(+) [RHEA:23132]

Pathway: nitrate reduction (assimilation) (nitrogen metabolism) in Streptomyces longwoodensis.
